A KEGG organism pathway
Organism: Stenella coeruleoalba (striped dolphin)
Genes are placed on KEGG's reference pathway by orthology. The organism may not use every step.
Only part of this genome's gene assignments is listed here.

Reactions
(Glc)3 (GlcNAc)2 (Man)9 (PP-Dol)1 + Protein asparagine => Dolichyl diphosphate + (Glc)3 (GlcNAc)2 (Man)9 (Asn)1. Protein asparagine + G00008 <=> Dolichyl diphosphate + G00009 (R05976, EC 2.4.99.18). Catalysed by dolichyl-diphosphooligosaccharide---protein glycosyltransferase subunit 4: OST4 (307196587); dolichyl-diphosphooligosaccharide---protein glycosyltransferase: STT3A (307189725), STT3B (307193273); dolichyl-diphosphooligosaccharide---protein glycosyltransferase subunit 1 (ribophorin I): RPN1 (307192676); dolichyl-diphosphooligosaccharide---protein glycosyltransferase subunit 2 (ribophorin II): RPN2 (307198729); dolichyl-diphosphooligosaccharide---protein glycosyltransferase subunit DDOST/WBP1: DDOST (307195043); dolichyl-diphosphooligosaccharide---protein glycosyltransferase subunit MAGT1/TUSC3: TUSC3 (307179575), MAGT1 (307180527); transmembrane protein 258: TMEM258 (307190997); dolichyl-diphosphooligosaccharide--protein glycosyltransferase subunit KCP2: KRTCAP2 (307196520).
(GlcNAc)2 (Man)5 (Asn)1 => (GlcNAc)3 (Man)5 (Asn)1. UDP-N-acetyl-D-glucosamine + G00012 <=> UDP + G00013 (R05983, EC 2.4.1.101). Catalysed by alpha-1,3-mannosyl-glycoprotein beta-1,2-N-acetylglucosaminyltransferase: MGAT1 (307185073).
(GlcNAc)3 (Man)3 (Asn)1 => (GlcNAc)4 (Man)3 (Asn)1. UDP-N-acetyl-D-glucosamine + G00014 <=> UDP + G00015 (R05985, EC 2.4.1.143). Catalysed by alpha-1,6-mannosyl-glycoprotein beta-1,2-N-acetylglucosaminyltransferase: MGAT2 (307182209).
(GlcNAc)4 (Man)3 (Asn)1 => Core fucose. GDP-L-fucose + G00015 <=> GDP + Core fucose (R05988, EC 2.4.1.68). Catalysed by glycoprotein 6-alpha-L-fucosyltransferase: FUT8 (307181588).
Core fucose => (Gal)2 (GlcNAc)4 (LFuc)1 (Man)3 (Asn)1. 2 UDP-D-galactose + Core fucose <=> 2 UDP + G00017 (R05989, EC 2.4.1.38). Catalysed by beta-1,4-galactosyltransferase 1: B4GALT1 (307189359); beta-1,4-galactosyltransferase 2: B4GALT2 (307188784); beta-1,4-galactosyltransferase 3: B4GALT3 (307194759).
(GlcNAc)3 (Man)3 (Asn)1 => (GlcNAc)3 (LFuc)1 (Man)3 (Asn)1. GDP-L-fucose + G00014 <=> GDP + G10770 (R09319, EC 2.4.1.68). Catalysed by glycoprotein 6-alpha-L-fucosyltransferase: FUT8.
(Gal)1 (GlcNAc)3 (LFuc)1 (Man)3 (Asn)1 => (Gal)1 (GlcNAc)2 (LFuc)1 (Man)3 (Asn)1. G13057 + H2O <=> N-Acetyl-D-glucosamine + G13058 (R09323, EC 3.2.1.52). Catalysed by hexosaminidase: HEXD (307177159).
UDP-N-acetyl-D-glucosamine + N-Acetyl-D-glucosaminyldiphosphodolichol <=> UDP + N,N'-Chitobiosyldiphosphodolichol (R05970, EC 2.4.1.141). Catalysed by beta-1,4-N-acetylglucosaminyltransferase: ALG13 (307180294).
GDP-D-mannose + N,N'-Chitobiosyldiphosphodolichol <=> GDP + G00003 (R05972, EC 2.4.1.142). Catalysed by beta-1,4-mannosyltransferase: ALG1 (307197756).
GDP-D-mannose + G00003 <=> GDP + G00004 (R05973, EC 2.4.1.132). Catalysed by alpha-1,3/alpha-1,6-mannosyltransferase: ALG2 (307188745).
G00005 + GDP-D-mannose <=> G10526 + GDP (R06127, EC 2.4.1.131). Catalysed by alpha-1,2-mannosyltransferase: ALG11 (307176847).
G10526 + GDP-D-mannose <=> G00006 + GDP (R06128, EC 2.4.1.131). Catalysed by alpha-1,2-mannosyltransferase: ALG11.
GDP-D-mannose + G00004 <=> GDP + G00005 (R06238, EC 2.4.1.257). Catalysed by alpha-1,3/alpha-1,6-mannosyltransferase: ALG2.
Dolichyl phosphate D-mannose + G10596 <=> Dolichyl phosphate + G10597 (R06260, EC 2.4.1.260). Catalysed by alpha-1,6-mannosyltransferase: ALG12 (307194650).
Dolichyl phosphate D-mannose + G10597 <=> Dolichyl phosphate + G00007 (R06261, EC 2.4.1.261). Catalysed by alpha-1,2-mannosyltransferase: ALG9 (307189708).

Other genes on the map
ST3GAL3 (307198805): N-acetyllactosaminide alpha-2,3-sialyltransferase (sialyltransferase 6) [K00781; EC 2.4.3.6]
CHST8 (307179525): carbohydrate 4-sulfotransferase 8 [K09672; EC 2.8.2.-]
MGAT4C (307193798): alpha-1,3-mannosylglycoprotein beta-1,4-N-acetylglucosaminyltransferase C [K13748; EC 2.4.1.201, 2.4.1.145]

Name of this pathway: Various types of N-glycan biosynthesis - Stenella coeruleoalba (striped dolphin)
KEGG pathway scoo00513
Class: Metabolism > Glycan biosynthesis and metabolism
